Myo-inositol biosynthesis in Lentinus brumalis

Class: Polyol metabolism. Proteins placed by automatic annotation (unreviewed entries).

Sub-pathway: myo-inositol from D-glucose 6-phosphate
Step 1 of 2: inositol-3-phosphate synthase (EC 5.5.1.4). Genes: OH76DRAFT_641588 (A0A371D7U5)
  D-glucose 6-phosphate = 1D-myo-inositol 3-phosphate [RHEA:10716]
Step 2 of 2: inositol-phosphate phosphatase (EC 3.1.3.25). Genes: OH76DRAFT_813250 (A0A371D2F0)
  a myo-inositol phosphate + H2O = myo-inositol + phosphate [RHEA:24056]
